FMN biosynthesis in Aureimonas jatrophae

Class: Cofactor biosynthesis. Proteins placed by automatic annotation (unreviewed entries).

Sub-pathway: FMN from riboflavin (ATP route)
Step 1 of 1: riboflavin kinase (EC 2.7.1.26); FAD synthase (EC 2.7.7.2). Genes: SAMN05192530_101856 (A0A1H0DM82)
  riboflavin + ATP = FMN + ADP + H(+) [RHEA:14357]
  FMN + ATP + H(+) = FAD + diphosphate [RHEA:17237]
